Thiamine diphosphate biosynthesis in Vagococcus fessus

Class: Cofactor biosynthesis. Proteins placed by automatic annotation (unreviewed entries).

Member: tRNA uracil 4-sulfurtransferase (EC 2.8.1.4). Genes: thiI (CBF31_05335, A0A430A7Q5)
  [ThiI sulfur-carrier protein]-S-sulfanyl-L-cysteine + a uridine in tRNA + 2 reduced [2Fe-2S]-[ferredoxin] + ATP + H(+) = [ThiI sulfur-carrier protein]-L-cysteine + a 4-thiouridine in tRNA + 2 oxidized [2Fe-2S]-[ferredoxin] + AMP + diphosphate [RHEA:24176]
  [ThiS sulfur-carrier protein]-C-terminal Gly-Gly-AMP + S-sulfanyl-L-cysteinyl-[cysteine desulfurase] + AH2 = [ThiS sulfur-carrier protein]-C-terminal-Gly-aminoethanethioate + L-cysteinyl-[cysteine desulfurase] + A + AMP + 2 H(+) [RHEA:43340]
